One subsystem of AGORA2 Serratia rubidaea NCTC10848, a genome-scale metabolic model of Serratia rubidaea NCTC10848, version 2.01: 18 reactions and 7 genes.

1. Hydrolysis of L-alanyl-L-aspartate, EC 3.4.11.23
   L-alanyl-L-aspartate + H2O ⇌ L-alanine + L-aspartate  (cytosol)
   Genes: (DQN11_RS16810 or DQN11_RS05020) or DQN11_RS20915 or DQN11_RS15095 or DQN11_RS18675 or DQN11_RS15990 or DQN11_RS05785 or DQN11_RS15990
   MetaNetX MNXR63966

2. Hydrolysis of L-alanyl-L-glutamine, EC 3.4.11.23
   L-alanyl-L-glutamine + H2O ⇌ L-alanine + L-glutamine  (cytosol)
   Genes: (DQN11_RS16810 or DQN11_RS05020) or DQN11_RS20915 or DQN11_RS15095 or DQN11_RS18675 or DQN11_RS15990 or DQN11_RS05785 or DQN11_RS15990
   MetaNetX MNXR63967

3. Hydrolysis of L-alanyl-L-glutamate, EC 3.4.11.23
   L-alanyl-L-glutamate + H2O ⇌ L-alanine + L-glutamate  (cytosol)
   Genes: (DQN11_RS16810 or DQN11_RS05020) or DQN11_RS20915 or DQN11_RS15095 or DQN11_RS18675 or DQN11_RS15990 or DQN11_RS05785 or DQN11_RS15990
   MetaNetX MNXR46338

4. Hydrolysis of L-alanylglycine, EC 3.4.11.23
   L-alanylglycine + H2O ⇌ L-alanine + Glycine  (cytosol)
   Genes: (DQN11_RS05020 or DQN11_RS16810) or DQN11_RS20915 or DQN11_RS15095 or DQN11_RS18675 or DQN11_RS15990 or DQN11_RS05785 or DQN11_RS15990
   MetaNetX MNXR63968

5. Hydrolysis of L-alanyl-L-histidine, EC 3.4.11.23
   L-alanyl-L-histidine + H2O ⇌ L-alanine + L-histidine  (cytosol)
   Genes: (DQN11_RS16810 or DQN11_RS05020) or DQN11_RS20915 or DQN11_RS15095 or DQN11_RS18675 or DQN11_RS15990 or DQN11_RS05785 or DQN11_RS15990
   MetaNetX MNXR63969

6. Hydrolysis of L-alanyl-L-leucine, EC 3.4.11.23
   L-alanyl-L-leucine + H2O ⇌ L-alanine + L-leucine  (cytosol)
   Genes: (DQN11_RS16810 or DQN11_RS05020) or DQN11_RS20915 or DQN11_RS15095 or DQN11_RS18675 or DQN11_RS15990 or DQN11_RS05785 or DQN11_RS15990
   MetaNetX MNXR14387

7. Hydrolysis of L-alanyl-L-threonine, EC 3.4.11.23
   L-alanyl-L-threonine + H2O ⇌ L-alanine + L-threonine  (cytosol)
   Genes: (DQN11_RS16810 or DQN11_RS05020) or DQN11_RS20915 or DQN11_RS15095 or DQN11_RS18675 or DQN11_RS15990 or DQN11_RS05785 or DQN11_RS15990
   MetaNetX MNXR80879

8. Hydrolysis of L-methionyl-L-alanine, EC 3.4.11.23
   H2O + L-methionyl-L-alanine ⇌ L-alanine + L-methionine  (cytosol)
   Genes: (DQN11_RS16810 or DQN11_RS05020) or DQN11_RS20915 or DQN11_RS15095 or DQN11_RS18675 or DQN11_RS15990 or DQN11_RS05785 or DQN11_RS15990
   MetaNetX MNXR80876

9. Hydrolysis of Glycyl-L-methionine, EC 3.4.11.23
   Glycyl-L-methionine + H2O ⇌ Glycine + L-methionine  (cytosol)
   Genes: (DQN11_RS05020 or DQN11_RS16810) or DQN11_RS20915 or DQN11_RS15095 or DQN11_RS18675 or DQN11_RS15990 or DQN11_RS05785 or DQN11_RS15990
   MetaNetX MNXR63965

10. Hydrolysis of Glycyl-L-asparagine, EC 3.4.11.23
   Glycyl-L-asparagine + H2O ⇌ L-asparagine + Glycine  (cytosol)
   Genes: (DQN11_RS16810 or DQN11_RS05020) or DQN11_RS20915 or DQN11_RS15095 or DQN11_RS18675 or DQN11_RS15990 or DQN11_RS05785 or DQN11_RS15990
   MetaNetX MNXR63971

11. Hydrolysis of Glycyl-L-aspartate, EC 3.4.11.23
   Glycyl-L-aspartate + H2O ⇌ L-aspartate + Glycine  (cytosol)
   Genes: (DQN11_RS16810 or DQN11_RS05020) or DQN11_RS20915 or DQN11_RS15095 or DQN11_RS18675 or DQN11_RS15990 or DQN11_RS05785 or DQN11_RS15990
   MetaNetX MNXR63975

12. Hydrolysis of Glycyl-L-glutamine, EC 3.4.11.23
   Glycyl-L-glutamine + H2O ⇌ L-glutamine + Glycine  (cytosol)
   Genes: (DQN11_RS05020 or DQN11_RS16810) or DQN11_RS20915 or DQN11_RS15095 or DQN11_RS18675 or DQN11_RS15990 or DQN11_RS05785 or DQN11_RS15990
   MetaNetX MNXR63972

13. Hydrolysis of Glycyl-L-glutamate, EC 3.4.11.23
   Glycyl-L-glutamate + H2O ⇌ L-glutamate + Glycine  (cytosol)
   Genes: (DQN11_RS16810 or DQN11_RS05020) or DQN11_RS20915 or DQN11_RS15095 or DQN11_RS18675 or DQN11_RS15990 or DQN11_RS05785 or DQN11_RS15990
   MetaNetX MNXR63973

14. Hydrolysis of Glycylleucine, EC 3.4.11.2
   Glycylleucine + H2O ⇌ Glycine + L-leucine  (cytosol)
   Genes: (DQN11_RS05020 or DQN11_RS16810) or DQN11_RS20915 or DQN11_RS15095 or DQN11_RS18675 or DQN11_RS15990 or DQN11_RS05785 or DQN11_RS15990
   MetaNetX MNXR100349

15. Hydrolysis of Glycylphenylalanine, EC 3.4.11.2
   Glycylphenylalanine + H2O ⇌ Glycine + L-phenylalanine  (cytosol)
   Genes: (DQN11_RS05020 or DQN11_RS16810) or DQN11_RS20915 or DQN11_RS15095 or DQN11_RS18675 or DQN11_RS15990 or DQN11_RS05785 or DQN11_RS15990
   MetaNetX MNXR100357

16. Hydrolysis of Prolylglycine, EC 3.4.13.18
   Glycylproline + H2O ⇌ Glycine + L-proline  (cytosol)
   Genes: (DQN11_RS05020 or DQN11_RS16810) or DQN11_RS20915 or DQN11_RS15095 or DQN11_RS18675 or DQN11_RS15990 or DQN11_RS05785 or DQN11_RS15990
   MetaNetX MNXR100360

17. Hydrolysis of Glycyl-L-tyrosine, EC 3.4.11.23
   Glycyl-L-tyrosine + H2O ⇌ Glycine + L-tyrosine  (cytosol)
   Genes: (DQN11_RS05020 or DQN11_RS16810) or DQN11_RS20915 or DQN11_RS15095 or DQN11_RS18675 or DQN11_RS15990 or DQN11_RS05785 or DQN11_RS15990
   MetaNetX MNXR29607

18. Gly-Cys aminopeptidase
   Gly-Cys + H2O → L-cysteine + Glycine  (cytosol)
   Genes: (DQN11_RS05020 or DQN11_RS16810) or DQN11_RS20915 or DQN11_RS15095 or DQN11_RS18675 or DQN11_RS15990 or DQN11_RS05785 or DQN11_RS15990
   MetaNetX MNXR29604

Genes: DQN11_RS16810, DQN11_RS05020, DQN11_RS20915, DQN11_RS15095, DQN11_RS18675, DQN11_RS15990, DQN11_RS05785

Subsystem: Peptide metabolism